Organism: Chenopodium quinoa
Source: MapMan bin assignment (PLAZA 5.0)

Genes assigned to this bin (2):
- LOC110699451 (peroxisome biogenesis protein 3-2-like)
- AUR62040790

MapMan bin: Protein translocation > peroxisome > PEX19 insertion system > membrane anchor component PEX3
Identifier: 23.4.2.2
Parent bin: Protein translocation > peroxisome > PEX19 insertion system
